# Nucleotide metabolism > purines > ribonucleotide (RN) anabolism > phosphoribosyldiphosphate 5-amidotransferase

Organism: Gossypium hirsutum
Source: MapMan bin assignment (PLAZA 5.0)

Genes assigned to this bin (6):
Gohir.D13G090700, Gohir.A03G199800, Gohir.D12G031600, Gohir.D02G221100, Gohir.A13G086600, Gohir.A12G040800

Identifier: 6.1.1.1
Parent bin: Nucleotide metabolism > purines > ribonucleotide (RN) anabolism
